A KEGG organism pathway
Organism: Drosophila willistoni (Eukaryotes > Animals > Insects > Diptera)
Genes are placed on KEGG's reference pathway by orthology. The organism may not use every step.

Reactions:
  1-Methylxanthine => 1-Methyluric acid. 1-Methylxanthine + H2O + Oxygen <=> 1-Methyluric acid + Hydrogen peroxide (R07942, EC 1.17.3.2). Catalysed by xanthine dehydrogenase/oxidase: AOX3 (6647368), AOX2 (6647369), AOX1 (6647370), ry (6648051).
  1,3,7-Trimethyluric acid => 3,6,8-Trimethylallantoin. 1,3,7-Trimethyluric acid + Oxygen + 2 H2O <=> 3,6,8-Trimethylallantoin + CO2 + Hydrogen peroxide (R07981, EC 1.7.3.3). Catalysed by urate oxidase: 6644051, Uro (6644053).
  1,7-Dimethylxanthine => 1,7-Dimethyluric acid. 1,7-Dimethylxanthine + Oxygen + H2O <=> 1,7-Dimethyluric acid + Hydrogen peroxide (R07977, EC 1.17.3.2). Catalysed by xanthine dehydrogenase/oxidase: AOX3, AOX2, AOX1, ry.
  Theobromine => 3,7-Dimethyluric acid. Theobromine + H2O + Oxygen <=> 3,7-Dimethyluric acid + Hydrogen peroxide (R07978, EC 1.17.3.2). Catalysed by xanthine dehydrogenase/oxidase: AOX3, AOX2, AOX1, ry.
  7-Methylxanthine => 7-Methyluric acid. 7-Methylxanthine + Oxygen + H2O <=> 7-Methyluric acid + Hydrogen peroxide (R07979, EC 1.17.3.2). Catalysed by xanthine dehydrogenase/oxidase: AOX3, AOX2, AOX1, ry.

The pathway described above: Caffeine metabolism - Drosophila willistoni
KEGG pathway dwi00232
Class: Metabolism > Biosynthesis of other secondary metabolites
